1-deoxy-D-xylulose 5-phosphate biosynthesis in Paracoccus onubensis

Class: Metabolic intermediate biosynthesis. Proteins placed by automatic annotation (unreviewed entries).

Sub-pathway: 1-deoxy-D-xylulose 5-phosphate from D-glyceraldehyde 3-phosphate and pyruvate
Step 1 of 1: 1-deoxy-D-xylulose-5-phosphate synthase (EC 2.2.1.7). Genes: dxs (D3P04_04375, A0A418T4K3)
  D-glyceraldehyde 3-phosphate + pyruvate + H(+) = 1-deoxy-D-xylulose 5-phosphate + CO2 [RHEA:12605]
